Protein biosynthesis > organelle machinery > mitochondrial ribosome > large ribosomal subunit proteome > component mtRPL10 or psRPL10
Carpinus fangiana, MapMan bin assignment (PLAZA 5.0)

Identifier: 17.7.1.1.10
Parent bin: Protein biosynthesis > organelle machinery > mitochondrial ribosome > large ribosomal subunit proteome

Genes assigned to this bin (2):
- Cfa001576
- Cfa013817
